A KEGG organism pathway
Organism: Mariniblastus fucicola (Prokaryotes > Bacteria > Planctomycetota > Mariniblastus)
Genes are placed on KEGG's reference pathway by orthology. The organism may not use every step.

Reaction sequence 1
Step 1: Malonyl-[acyl-carrier protein] => Malonyl-[acp] methyl ester. S-Adenosyl-L-methionine + Malonyl-[acyl-carrier protein] <=> S-Adenosyl-L-homocysteine + Malonyl-[acp] methyl ester (R09543, EC 2.1.1.197). Catalysed by malonyl-CoA O-methyltransferase: bioC_2 (MFFC18_50120).
Step 2: Malonyl-[acp] methyl ester => 3-Ketoglutaryl-[acp] methyl ester. Malonyl-[acp] methyl ester + Malonyl-[acyl-carrier protein] <=> 3-Ketoglutaryl-[acp] methyl ester + CO2 + Acyl-carrier protein (R10115, EC 2.3.1.179). Catalysed by 3-oxoacyl-[acyl-carrier-protein] synthase II: fabF_1 (MFFC18_01860), fabF_5 (MFFC18_46240), fabF_2 (MFFC18_16620), fabF_3 (MFFC18_24550), fabF_4 (MFFC18_40060).
Step 3: 3-Ketoglutaryl-[acp] methyl ester => 3-Hydroxyglutaryl-[acp] methyl ester. 3-Ketoglutaryl-[acp] methyl ester + NADPH + H+ <=> 3-Hydroxyglutaryl-[acp] methyl ester + NADP+ (R10116, EC 1.1.1.100). Catalysed by 3-oxoacyl-[acyl-carrier protein] reductase: fabG_5 (MFFC18_36430), fabG_9 (MFFC18_48890), fabG_4 (MFFC18_33140), fabG_6 (MFFC18_46260), fabG_3 (MFFC18_28800).
Step 4: 3-Hydroxyglutaryl-[acp] methyl ester => Enoylglutaryl-[acp] methyl ester. 3-Hydroxyglutaryl-[acp] methyl ester <=> Enoylglutaryl-[acp] methyl ester + H2O (R10117, EC 4.2.1.59). Catalysed by 3-hydroxyacyl-[acyl-carrier-protein] dehydratase: fabZ_1 (MFFC18_24800), fabZ_2 (MFFC18_25680), fabZ_4 (MFFC18_40030), fabZ_5 (MFFC18_40050), fabZ_3 (MFFC18_28760).
Step 5: Enoylglutaryl-[acp] methyl ester => Glutaryl-[acp] methyl ester. Enoylglutaryl-[acp] methyl ester + NADPH + H+ <=> Glutaryl-[acp] methyl ester + NADP+ (R10118, EC 1.3.1.10). Catalysed by enoyl-[acyl-carrier protein] reductase I: fabI_1 (MFFC18_00400), fabI_2 (MFFC18_28750).
Step 6: Glutaryl-[acp] methyl ester => 3-Ketopimeloyl-[acp] methyl ester. Glutaryl-[acp] methyl ester + Malonyl-[acyl-carrier protein] <=> 3-Ketopimeloyl-[acp] methyl ester + CO2 + Acyl-carrier protein (R10119, EC 2.3.1.179). Catalysed by 3-oxoacyl-[acyl-carrier-protein] synthase II: fabF_1, fabF_5, fabF_2, fabF_3, fabF_4.
Step 7: 3-Ketopimeloyl-[acp] methyl ester => 3-Hydroxypimeloyl-[acp] methyl ester. 3-Ketopimeloyl-[acp] methyl ester + NADPH + H+ <=> 3-Hydroxypimeloyl-[acp] methyl ester + NADP+ (R10120, EC 1.1.1.100). Catalysed by 3-oxoacyl-[acyl-carrier protein] reductase: fabG_5, fabG_9, fabG_4, fabG_6, fabG_3.
Step 8: 3-Hydroxypimeloyl-[acp] methyl ester => Enoylpimeloyl-[acp] methyl ester. 3-Hydroxypimeloyl-[acp] methyl ester <=> Enoylpimeloyl-[acp] methyl ester + H2O (R10121, EC 4.2.1.59). Catalysed by 3-hydroxyacyl-[acyl-carrier-protein] dehydratase: fabZ_1, fabZ_2, fabZ_4, fabZ_5, fabZ_3.
Step 9: Enoylpimeloyl-[acp] methyl ester => Pimeloyl-[acyl-carrier protein] methyl ester. Enoylpimeloyl-[acp] methyl ester + NADPH + H+ <=> Pimeloyl-[acyl-carrier protein] methyl ester + NADP+ (R10122, EC 1.3.1.10). Catalysed by enoyl-[acyl-carrier protein] reductase I: fabI_1, fabI_2.
Step 10: Pimeloyl-[acyl-carrier protein] methyl ester => Pimeloyl-[acyl-carrier protein]. Pimeloyl-[acyl-carrier protein] methyl ester + H2O <=> Pimeloyl-[acyl-carrier protein] + Methanol (R09725, EC 3.1.1.85). Catalysed by pimeloyl-[acyl-carrier protein] methyl ester esterase: bioH (MFFC18_50110).

Reaction sequence 2
Step 1: Pimeloyl-[acyl-carrier protein] => 8-Amino-7-oxononanoate. Pimeloyl-[acyl-carrier protein] + L-Alanine <=> 8-Amino-7-oxononanoate + Acyl-carrier protein + CO2 (R10124, EC 2.3.1.47). Catalysed by 8-amino-7-oxononanoate synthase: bioF (MFFC18_50080).
Step 2: New starting compound: Pimeloyl-CoA => 8-Amino-7-oxononanoate. Pimeloyl-CoA + L-Alanine <=> 8-Amino-7-oxononanoate + CoA + CO2 (R03210, EC 2.3.1.47). Catalysed by 8-amino-7-oxononanoate synthase: bioF.
Step 3: 8-Amino-7-oxononanoate => 7,8-Diaminononanoate. S-Adenosyl-L-methionine + 8-Amino-7-oxononanoate <=> S-Adenosyl-4-methylthio-2-oxobutanoate + 7,8-Diaminononanoate (R03231, EC 2.6.1.62). Catalysed by adenosylmethionine---8-amino-7-oxononanoate aminotransferase: bioA (MFFC18_35110).
Step 4: 7,8-Diaminononanoate => Dethiobiotin. ATP + 7,8-Diaminononanoate + CO2 <=> ADP + Orthophosphate + Dethiobiotin (R03182, EC 6.3.3.3). Catalysed by dethiobiotin synthetase: bioD1 (MFFC18_45250).
Step 5: Dethiobiotin => Biotin. Dethiobiotin + Sulfur donor + 2 S-Adenosyl-L-methionine + 2 e- + 2 H+ <=> Biotin + 2 L-Methionine + 2 5'-Deoxyadenosine (R01078, EC 2.8.1.6). Catalysed by biotin synthase: bioB (MFFC18_49920).

Further reactions
* 8-Amino-7-(carboxyamino)nonanoate => Dethiobiotin. 8-Amino-7-(carboxyamino)nonanoate + ATP <=> Dethiobiotin + ADP + Orthophosphate (R12934, EC 6.3.3.3). Catalysed by dethiobiotin synthetase: bioD1.
* Biotin => Biotinyl-5'-AMP. ATP + Biotin <=> Diphosphate + Biotinyl-5'-AMP (R01074, EC 6.3.4.15). Catalysed by BirA family transcriptional regulator, biotin operon repressor / biotin---[acetyl-CoA-carboxylase] ligase: birA (MFFC18_37230).
* Biotinyl-5'-AMP => Holo-[carboxylase]. Biotinyl-5'-AMP + Apo-[carboxylase] <=> AMP + Holo-[carboxylase] (R05145, EC 6.3.4.15). Catalysed by BirA family transcriptional regulator, biotin operon repressor / biotin---[acetyl-CoA-carboxylase] ligase: birA.

This pathway is Biotin metabolism - Mariniblastus fucicola.
KEGG pathway mff00780
Class: Metabolism > Metabolism of cofactors and vitamins

Modules complete in this genome
* Biotin biosynthesis, pimeloyl-ACP/CoA => biotin (M00123)
* Pimeloyl-ACP biosynthesis, BioC-BioH pathway, malonyl-ACP => pimeloyl-ACP (M00572)
